Pathway: mRNA surveillance pathway - Apis mellifera (honey bee)
KEGG pathway ame03015
Organism: Apis mellifera (honey bee) (Eukaryotes > Animals > Insects > Hymenoptera)
The steps and any description are KEGG's general ones. This genome's genes are matched to them by orthology.
Class: Genetic Information Processing > Translation

[Interactions and regulation (reference wiring, genes placed by orthology)]
Cbp80 binds Cbp20 and Upf1.
Cpsf5 binds Cpsf6.
cbc binds Pcf11.
The complex of Fip1 + Cpsf73 + CPSF2 + CPSF1 + Clp binds the complex of Wdr33 + Wdr82 + 409804 [PPP1C]/409430 [PPP1C] + Ssu72.
413650 [NXF]/725134 [NXF]/102656258 [NXF] binds Nxt1.
Sym binds the complex of CstF50 + CstF64 + su(f).
Hrb27C/Rbp6/msi binds pAbp.
eRF1 binds the complex of Upf1 + Upf2 + Upf3.
The complex of Upf1 + Upf2 + Upf3 binds eRF3.
eRF3 binds pAbp.
nonC binds mts group (mts, tws, wdb, Pp2A-29B, 412914 [PPP2R3], 408949 [PPP2R5]) and 409556 [SMG7].
nonC activates Upf1 by phosphorylation and binding.
409556 [SMG7] binds Smg5 and Upf1.
Smg5 binds Upf1.
mts group binds Smg5 and 409795 [SMG6].
409795 [SMG6] binds Upf1.
HBS1 binds pelo.

[Genes]
Cbp80 (409476): nuclear cap-binding protein subunit 1 [K12882]
Cbp20 (413877): nuclear cap-binding protein subunit 2 [K12883]
Upf3 (552225): regulator of nonsense transcripts 3B [K14328]
tsu (411778): RNA-binding protein 8A [K12876]
mago (724628): protein mago nashi homolog [K12877]
btz (100578879): protein CASC3 isoform X1 [K14323]
409866: eukaryotic initiation factor 4A-III [K13025; EC 5.6.2.7]
Bin1 (100576967): histone deacetylase complex subunit SAP18 [K14324]
Pnn (409672): pinin [K13114]
Acn (100578161): apoptotic chromatin condensation inducer in the nucleus [K12875]
551707: RNA-binding protein with serine-rich domain 1 [K14325]
Ref1 (725396): THO complex subunit 4 [K12881]
Dbp80 (552567): DEAD-box helicase Dbp80 isoform X2 [K18655; EC 5.6.2.7]
Gle1 (412950): nucleoporin GLE1 isoform X1 [K18723]
413650: nuclear RNA export factor 1 [K14284]
725134: nuclear RNA export factor 1 [K14284]
102656258: nuclear RNA export factor 2-like [K14284]
Nxt1 (413378): NTF2-related export protein isoform X1 [K14285]
Hel25E (552515): ATP-dependent RNA helicase WM6 [K12812; EC 5.6.2.7]
Pym (410103): partner of Y14 and mago [K14294]
Srrm1 (725155): serine/arginine repetitive matrix protein 1 isoform X1 [K13171]
mRNA-cap (414001): mRNA-capping enzyme [K13917; EC 2.7.7.50, 3.6.1.74]
Rnmt (412277): mRNA cap guanine-N7 methyltransferase [K00565; EC 2.1.1.56]
552303: RNA-binding protein cabeza isoform X1 [K13098]
TBPH (409065): TAR DNA-binding protein 43 isoform X3 [K23600]
Pabp2 (409558): polyadenylate-binding protein 2-B [K14396]
Cpsf5 (552140): cleavage and polyadenylation specificity factor subunit 5 [K14397]
Cpsf6 (551973): cleavage and polyadenylation specificity factor subunit CG7185 isoform X11 [K14398]
hrg (409704): poly(A) polymerase type 3 isoform X2 [K14376; EC 2.7.7.19]
cbc (551305): protein CLP1 homolog [K14399; EC 2.7.1.78]
Pcf11 (409322): uncharacterized protein LOC409322 isoform X1 [K14400]
CPSF1 (551997): cleavage and polyadenylation specificity factor subunit 1 [K14401]
CPSF2 (411465): probable cleavage and polyadenylation specificity factor subunit 2 [K14402]
Cpsf73 (102653588): cleavage and polyadenylation specificity factor 73 [K14403; EC 3.1.27.-]
Clp (412627): cleavage and polyadenylation specificity factor subunit 4 [K14404]
Fip1 (410219): pre-mRNA 3'-end-processing factor FIP1 [K14405]
Wdr33 (413618): uncharacterized protein LOC413618 [K15542]
Wdr82 (411879): WD repeat-containing protein 82 [K14962]
409804: serine/threonine-protein phosphatase PP1-beta catalytic subunit isoform X3 [K06269; EC 3.1.3.16]
409430: serine/threonine-protein phosphatase alpha-2 isoform [K06269; EC 3.1.3.16]
Ssu72 (413619): RNA polymerase II subunit [K15544; EC 3.1.3.16]
CstF50 (409688): cleavage stimulation factor subunit 1 [K14406]
CstF64 (550924): cleavage stimulation factor subunit 2 isoform X2 [K14407]
su(f) (410390): protein suppressor of forked [K14408]
Sym (552752): symplekin isoform X1 [K06100]
Hrb27C (409961): heterogeneous nuclear ribonucleoprotein 27C isoform X1 [K14411]
Rbp6 (551123): RNA-binding protein Musashi homolog Rbp6 isoform X23 [K14411]
msi (100578236): RNA-binding protein Musashi homolog 2 [K14411]
pAbp (412602): polyadenylate-binding protein 1 [K13126]
eRF1 (725555): eukaryotic peptide chain release factor subunit 1 isoform X1 [K03265]
eRF3 (413943): eukaryotic peptide chain release factor GTP-binding subunit ERF3A [K03267]
Upf1 (409839): regulator of nonsense transcripts 1 [K14326; EC 5.6.2.5, 5.6.2.3]
Upf2 (413146): regulator of nonsense transcripts 2 [K14327]
nonC (727185): serine/threonine-protein kinase SMG1 isoform X2 [K08873; EC 2.7.11.1]
409556: protein SMG7 [K14409]
Smg5 (727497): protein SMG5 [K11125]
409795: telomerase-binding protein EST1A isoform X1 [K11124; EC 3.1.-.-]
mts (550710): serine/threonine-protein phosphatase 2A catalytic subunit alpha isoform [K04382; EC 3.1.3.16]
Pp2A-29B (726088): serine/threonine-protein phosphatase 2A 65 kDa regulatory subunit [K03456]
tws (410604): protein phosphatase PP2A 55 kDa regulatory subunit isoform X1 [K04354]
412914: uncharacterized protein LOC412914 isoform X1 [K11583]
wdb (551258): serine/threonine-protein phosphatase 2A 56 kDa regulatory subunit epsilon isoform [K11584]
408949: serine/threonine-protein phosphatase 2A 56 kDa regulatory subunit gamma isoform isoform X2 [K11584]
HBS1 (551269): HBS1-like protein isoform X3 [K14416]
pelo (551216): protein pelota isoform X1 [K06965]
